Lipoprotein biosynthesis (diacylglyceryl transfer) in Thermogemmatispora aurantia

Class: Protein modification. Proteins placed by automatic annotation (unreviewed entries).

Member: phosphatidylglycerol--prolipoprotein diacylglyceryl transferase (EC 2.5.1.145). Genes: lgt (KTAU_35290, A0A5J4KB87)
  L-cysteinyl-[prolipoprotein] + a 1,2-diacyl-sn-glycero-3-phospho-(1'-sn-glycerol) = an S-1,2-diacyl-sn-glyceryl-L-cysteinyl-[prolipoprotein] + sn-glycerol 1-phosphate + H(+) [RHEA:56712]
